Pathway: Chlorocyclohexane and chlorobenzene degradation - Lysinibacillus capsici
KEGG pathway lcap00361
Organism: Lysinibacillus capsici (Prokaryotes > Bacteria > Bacilli > Lysinibacillus)
The steps and any description are KEGG's general ones. This genome's genes are matched to them by orthology.
Class: Metabolism > Xenobiotics biodegradation and metabolism

## Reactions
  Chloroacetic acid => Glycolate. Chloroacetic acid + H2O <=> Glycolate + Hydrochloric acid (R05287, EC 3.8.1.2). Catalysed by 2-haloacid dehalogenase: ICJ70_10365.
  4-Chlorocatechol => 5-Chloro-2-hydroxymuconic semialdehyde. 4-Chlorocatechol + Oxygen <=> 5-Chloro-2-hydroxymuconic semialdehyde (R05406, EC 1.13.11.2). Catalysed by catechol 2,3-dioxygenase: ICJ70_04565.
